Carbohydrate-active enzymes of one genome, by CAZy family (locus or protein name [GenBank protein]).
Glycoside Hydrolases (GH) in 22 proteins; GlycosylTransferases (GT) in 38 proteins; Carbohydrate Esterases (CE) in 5 proteins; Carbohydrate-Binding Modules (CBM) in 3 proteins

GH1 (1): YH66_14255 (fragment) [AKF28604.1]
GH3 (2): YH66_14300 [AKF28612.1]; YH66_01820 [AKF26379.1]
GH13 (4): YH66_10270 [AKF27909.1]; YH66_06580 [AKF27245.1]; YH66_11140 [AKF28067.1]; YH66_04765 [AKF26917.1]
GH15 (1): YH66_10955 [AKF28032.1]
GH16 (1): YH66_13150 [AKF28402.1]
GH32 (2): YH66_06040 [AKF27146.1]; YH66_13300 [AKF28427.1]
GH33 (1): YH66_08205 [AKF27527.1]
GH39 (1): YH66_00205 [AKF26095.1]
GH76 (1): YH66_13885 [AKF28534.1]
GH77 (1): YH66_11110 [AKF28061.1]
GHnc (4): YH66_05445 [AKF27037.1]; YH66_04420 [AKF26851.1]; YH66_04865 [AKF26931.1]; YH66_04500 [AKF26866.1]
GT2 (9): YH66_01185 [AKF26267.1]; YH66_01865 [AKF26387.1]; YH66_14445 [AKF28641.1]; YH66_03465 [AKF26676.1]; YH66_01875 [AKF26389.1]; YH66_12315 (fragment) [AKF28269.1]; YH66_03105 [AKF26610.1]; YH66_07800 [AKF27456.1]; YH66_03970 [AKF26770.1]
GT2+GT2 (1): YH66_02060 [AKF26422.1]
GT4 (12): YH66_00190 [AKF26092.1]; YH66_02035 [AKF26417.1]; YH66_02630 [AKF26523.1]; YH66_00185 [AKF26091.1]; YH66_10585 [AKF27970.1]; YH66_14340 [AKF28620.1]; YH66_06045 [AKF27147.1]; YH66_08735 [AKF27631.1]; YH66_00160 [AKF26086.1]; YH66_02270 [AKF26461.1]; YH66_00200 (fragment) [AKF26094.1]; YH66_02005 [AKF26412.1]
GT20 (1): YH66_13225 [AKF28413.1]
GT28 (1): YH66_10445 [AKF27944.1]
GT35 (1): YH66_06975 [AKF27307.1]
GT39 (1): YH66_04770 [AKF26918.1]
GT51 (2): YH66_01630 [AKF26343.1]; YH66_15270 [AKF28787.1]
GT53 (1): YH66_01130 [AKF26256.1]
GT81 (1): YH66_06025 [AKF27143.1]
GT85 (1): YH66_01135 [AKF26257.1]
GT87 (2): YH66_10535 [AKF27961.1]; YH66_10540 [AKF27962.1]
GT87+GT87 (1): YH66_10555 [AKF27965.1]
GT89 (1): YH66_14430 [AKF28638.1]
GT119 (2): YH66_10450 [AKF27945.1]; YH66_00315 [AKF26112.1]
GTnc (1): YH66_02505 [AKF26502.1]
CE1 (2): YH66_14415 [AKF28635.1]; YH66_14425 [AKF28637.1]
CE9 (1): YH66_13310 [AKF28429.1]
CE14 (2): YH66_05505 [AKF28944.1]; YH66_05965 [AKF27131.1]
CBM48+GH13 (3): YH66_10300 [AKF27915.1]; YH66_10215 [AKF27898.1]; YH66_06575 [AKF27244.1]

Name of this entry: [Brevibacterium] flavum ATCC 15168.